Pathway: Dioxin degradation - Hyphococcus flavus
KEGG pathway hfl00621
Organism: Hyphococcus flavus (Prokaryotes > Bacteria > Alphaproteobacteria > Hyphococcus)
Projected from a reference pathway through KEGG orthologs, so not all of it need apply to this organism.
Class: Metabolism > Xenobiotics biodegradation and metabolism

[Reactions]
2-Hydroxy-2,4-pentadienoate => 4-Hydroxy-2-oxopentanoate. 2-Hydroxy-2,4-pentadienoate + H2O <=> 4-Hydroxy-2-oxopentanoate (R02601, EC 4.2.1.80). Catalysed by 2-keto-4-pentenoate hydratase: PUV54_08935.
2-Hydroxymuconate <=> gamma-Oxalocrotonate (R03966, EC 5.3.2.6). Catalysed by 4-oxalocrotonate tautomerase: PUV54_03305, PUV54_03575.
